# Novobiocin biosynthesis - Cellulophaga algicola
KEGG pathway cao00401
Organism: Cellulophaga algicola (Prokaryotes > Bacteria > Bacteroidota > Cellulophaga)
Derived from the reference map by orthology, which does not show that the pathway is active here.
Class: Metabolism > Biosynthesis of other secondary metabolites

Reactions:
  L-Tyrosine <=> 3-(4-Hydroxyphenyl)pyruvate. L-Tyrosine + 2-Oxoglutarate <=> 3-(4-Hydroxyphenyl)pyruvate + L-Glutamate (R00734, EC 2.6.1.1, 2.6.1.9). Catalysed by aspartate aminotransferase: Celal_2251, Celal_2311; histidinol-phosphate aminotransferase: Celal_4156.
  Prephenate => 3-(4-Hydroxyphenyl)pyruvate. Prephenate + NAD+ <=> 3-(4-Hydroxyphenyl)pyruvate + CO2 + NADH + H+ (R01728, EC 1.3.1.12). Catalysed by prephenate dehydrogenase: Celal_2183.
